DLL1
Organism: Canis lupus familiaris

Receptors in cell-cell communication lists:
1. NOTCH1: listed by ConnectomeDB2025; inferred from the human pair; PMID 11006133, 30289388, 32820046, 9819428
2. NOTCH2: listed by ConnectomeDB2025; inferred from the human pair; PMID 10958687, 30289388, 32820046
3. NOTCH3: listed by ConnectomeDB2025; inferred from the human pair; PMID 11006133, 12482954, 18182388